UDP-alpha-D-glucuronate biosynthesis in Mystacornis crossleyi

Class: Nucleotide-sugar biosynthesis. Proteins placed by automatic annotation (unreviewed entries).

Sub-pathway: UDP-alpha-D-glucuronate from UDP-alpha-D-glucose
Step 1 of 1: UDP-glucose 6-dehydrogenase (EC 1.1.1.22). Genes: Ugdh (MYSCRO_R08793, A0A7L2SD99)
  UDP-alpha-D-glucose + 2 NAD(+) + H2O = UDP-alpha-D-glucuronate + 2 NADH + 3 H(+) [RHEA:23596]
